N(7)-methylguanine-tRNA biosynthesis in Pedobacter caeni

Class: tRNA modification. Proteins placed by automatic annotation (unreviewed entries).

Member: tRNA (guanine(46)-N(7))-methyltransferase (EC 2.1.1.33). Genes: trmB (SAMN04488522_10797, A0A1M5M7Z5)
  guanosine(46) in tRNA + S-adenosyl-L-methionine = N(7)-methylguanosine(46) in tRNA + S-adenosyl-L-homocysteine [RHEA:42708]
